Pathway: Phenylalanine metabolism - Thalassospira sp. GO-4
KEGG pathway thgo00360
Organism: Thalassospira sp. GO-4 (Prokaryotes > Bacteria > Alphaproteobacteria > Thalassospira)
Derived from the reference map by orthology, which does not show that the pathway is active here.
Class: Metabolism > Amino acid metabolism

[Reactions]
* 2-(1,2-Epoxy-1,2-dihydrophenyl)acetyl-CoA <=> 2-Oxepin-2(3H)-ylideneacetyl-CoA (R09837, EC 5.3.3.18). Catalysed by 2-(1,2-epoxy-1,2-dihydrophenyl)acetyl-CoA isomerase: M9H61_14900.
* 3-Oxo-5,6-dehydrosuberyl-CoA => 5-Carboxy-2-pentenoyl-CoA. 3-Oxo-5,6-dehydrosuberyl-CoA + CoA <=> 5-Carboxy-2-pentenoyl-CoA + Acetyl-CoA (R09839, EC 2.3.1.223). Catalysed by 2-(1,2-epoxy-1,2-dihydrophenyl)acetyl-CoA isomerase: M9H61_14900.
* 5-Carboxy-2-pentenoyl-CoA => (3S)-3-Hydroxyadipyl-CoA. 5-Carboxy-2-pentenoyl-CoA + H2O <=> (3S)-3-Hydroxyadipyl-CoA (R06942, EC 4.2.1.17). Catalysed by enoyl-CoA hydratase: M9H61_13235.
* (3S)-3-Hydroxyadipyl-CoA => 3-Oxoadipyl-CoA. (3S)-3-Hydroxyadipyl-CoA + NAD+ <=> 3-Oxoadipyl-CoA + NADH + H+ (R06941, EC 1.1.1.157). Catalysed by 3-hydroxybutyryl-CoA dehydrogenase: M9H61_16685.
* Phenylpyruvate <=> L-Phenylalanine. L-Phenylalanine + 2-Oxoglutarate <=> Phenylpyruvate + L-Glutamate (R00694, EC 2.6.1.1, 2.6.1.9). Catalysed by aspartate aminotransferase: M9H61_17980; histidinol-phosphate aminotransferase: hisC (M9H61_16570).
* D-Phenylalanine => Phenylpyruvate. D-Phenylalanine + H2O + Quinone <=> Phenylpyruvate + Ammonia + Hydroquinone (R01374, EC 1.4.5.1). Catalysed by D-amino-acid dehydrogenase: M9H61_05085.
* Phenylpyruvate => 2-Hydroxyphenylacetate. Phenylpyruvate + Oxygen <=> 2-Hydroxyphenylacetate + CO2 (R01372, EC 1.13.11.27). Catalysed by 4-hydroxyphenylpyruvate dioxygenase: hppD (M9H61_10410).
* D-Phenylalanine <=> Phenylpyruvate. D-Phenylalanine + 2-Oxoglutarate <=> Phenylpyruvate + D-Glutamate (R01582, EC 2.6.1.21). Catalysed by D-alanine transaminase: M9H61_07830.
* L-Phenylalanine => 2-Phenylacetamide. L-Phenylalanine + Oxygen <=> 2-Phenylacetamide + CO2 (R00698, EC 1.11.1.21). Catalysed by catalase-peroxidase: katG (M9H61_07275).
* L-Phenylalanine => L-Tyrosine. Tetrahydrobiopterin + L-Phenylalanine + Oxygen <=> Dihydrobiopterin + L-Tyrosine + H2O (R01795, EC 1.14.16.1). Catalysed by phenylalanine-4-hydroxylase: phhA (M9H61_16240).
